UMP biosynthesis via salvage pathway in Oleiharenicola lentus

Class: Pyrimidine metabolism. Proteins placed by automatic annotation (unreviewed entries).

Sub-pathway: UMP from uracil
Step 1 of 1: uracil phosphoribosyltransferase (EC 2.4.2.9). Genes: ESB00_19440 (A0A4Q1C639)
  UMP + diphosphate = 5-phospho-alpha-D-ribose 1-diphosphate + uracil [RHEA:13017]
